A KEGG organism pathway
Organism: Lacimicrobium alkaliphilum (Prokaryotes > Bacteria > other Gammaproteobacteria > Lacimicrobium)
Derived from the reference map by orthology, which does not show that the pathway is active here.

Reaction sequence 1 (genes listed for only part of it)
1. L-Tyrosine <=> 3-(4-Hydroxyphenyl)pyruvate. L-Tyrosine + 2-Oxoglutarate <=> 3-(4-Hydroxyphenyl)pyruvate + L-Glutamate (R00734, EC 2.6.1.1, 2.6.1.9). Catalysed by aspartate aminotransferase: AT746_10805; histidinol-phosphate aminotransferase: AT746_12370.
2. 3-(4-Hydroxyphenyl)pyruvate => Homogentisate. 3-(4-Hydroxyphenyl)pyruvate + Oxygen <=> Homogentisate + CO2 (R02521, EC 1.13.11.27). Catalysed by 4-hydroxyphenylpyruvate dioxygenase: AT746_04525.
3. Homogentisate => 4-Maleylacetoacetate. Reaction R02519. No gene is listed for this step.
4. 4-Maleylacetoacetate <=> 4-Fumarylacetoacetate (R03181, EC 5.2.1.2). Catalysed by maleylacetoacetate isomerase: AT746_05815.
5. 4-Fumarylacetoacetate => Acetoacetate + Fumarate. Acetoacetate + Fumarate <=> 4-Fumarylacetoacetate + H2O (R01364, EC 3.7.1.2). Catalysed by fumarylacetoacetate (FAA) hydrolase: AT746_05810.

Further reactions
- Succinate semialdehyde => Succinate. Succinate semialdehyde + NAD+ + H2O <=> Succinate + NADH + H+ (R00713, EC 1.2.1.16). Catalysed by succinate-semialdehyde dehydrogenase / glutarate-semialdehyde dehydrogenase: gabD (AT746_00695).
- Succinate semialdehyde => Succinate. Succinate semialdehyde + NADP+ + H2O <=> Succinate + NADPH + H+ (R00714, EC 1.2.1.16, 1.2.1.79). Catalysed by succinate-semialdehyde dehydrogenase / glutarate-semialdehyde dehydrogenase: gabD.

The pathway described above: Tyrosine metabolism - Lacimicrobium alkaliphilum
KEGG pathway lal00350
Class: Metabolism > Amino acid metabolism
